Organism: Pedobacter frigoris. Proteins placed by automatic annotation (unreviewed entries).

Sub-pathway: AMP from ADP
Step 1 of 1: adenylate kinase (EC 2.7.4.3). Genes: adk (FA047_00575, A0A4U1CSC3)
  AMP + ATP = 2 ADP [RHEA:12973]

Sub-pathway: AMP from adenine
Step 1 of 1: adenine phosphoribosyltransferase (EC 2.4.2.7). Genes: apt (FA047_07380, A0A4U1CI64)
  AMP + diphosphate = 5-phospho-alpha-D-ribose 1-diphosphate + adenine [RHEA:16609]

Pathway: AMP biosynthesis via salvage pathway (purine metabolism) in Pedobacter frigoris.
